Organism: Fundulus heteroclitus. Proteins placed by automatic annotation (unreviewed entries).

Sub-pathway: lanosterol from farnesyl diphosphate
Step 1 of 3: squalene synthase (EC 2.5.1.21). Genes: ENSFHEG00000001212.1 (A0A3Q2NNH3)
  2 (2E,6E)-farnesyl diphosphate + NADPH + H(+) = squalene + 2 diphosphate + NADP(+) [RHEA:32295]
  2 (2E,6E)-farnesyl diphosphate + NADH + H(+) = squalene + 2 diphosphate + NAD(+) [RHEA:32299]
  2 (2E,6E)-farnesyl diphosphate = presqualene diphosphate + diphosphate [RHEA:22672]
  presqualene diphosphate + NADH + H(+) = squalene + diphosphate + NAD(+) [RHEA:22228]
  presqualene diphosphate + NADPH + H(+) = squalene + diphosphate + NADP(+) [RHEA:22232]
Step 1 of 3: squalene synthase (EC 2.5.1.21). Genes: ENSFHEG00000001212.1 (A0A146NR57)
  2 (2E,6E)-farnesyl diphosphate + NADH + H(+) = squalene + 2 diphosphate + NAD(+) [RHEA:32299]
  2 (2E,6E)-farnesyl diphosphate + NADPH + H(+) = squalene + 2 diphosphate + NADP(+) [RHEA:32295]
  presqualene diphosphate + NADPH + H(+) = squalene + diphosphate + NADP(+) [RHEA:22232]
  presqualene diphosphate + NADH + H(+) = squalene + diphosphate + NAD(+) [RHEA:22228]
  2 (2E,6E)-farnesyl diphosphate = presqualene diphosphate + diphosphate [RHEA:22672]
Step 2 of 3: squalene monooxygenase (EC 1.14.14.17). Genes: ENSFHEG00000010343.1 (A0A3Q2T4I2)
  squalene + reduced [NADPH--hemoprotein reductase] + O2 = (S)-2,3-epoxysqualene + oxidized [NADPH--hemoprotein reductase] + H2O + H(+) [RHEA:25282]

Pathway: lanosterol biosynthesis (terpene metabolism) in Fundulus heteroclitus.
